# Glycosaminoglycan biosynthesis - heparan sulfate / heparin - Anopheles marshallii
KEGG pathway amrs00534
Organism: Anopheles marshallii (Eukaryotes > Animals > Insects > Diptera)
The steps and any description are KEGG's general ones. This genome's genes are matched to them by orthology.
Only part of this genome's gene assignments is listed here.
Class: Metabolism > Glycan biosynthesis and metabolism

Glycosaminoglycan biosynthesis, linkage tetrasaccharide (module M00057, complete in this genome)
(1) [Protein]-L-serine => (Xyl)1 (Ser)1. UDP-D-xylose + [Protein]-L-serine <=> UDP + G00154 (R05925, EC 2.4.2.26). Catalysed by protein xylosyltransferase: 128715624.
(2) (Xyl)1 (Ser)1 => (Gal)1 (Xyl)1 (Ser)1. UDP-D-galactose + G00154 <=> UDP + G00155 (R05926, EC 2.4.1.133). Catalysed by xylosylprotein 4-beta-galactosyltransferase: beta4GalT7 (128711228).
(3) (Gal)1 (Xyl)1 (Ser)1 => (Gal)2 (Xyl)1 (Ser)1. UDP-D-galactose + G00155 <=> UDP + G00156 (R05927, EC 2.4.1.134). Catalysed by galactosylxylosylprotein 3-beta-galactosyltransferase: beta3GalTII (128716404).
(4) (Gal)2 (Xyl)1 (Ser)1 => (Gal)2 (GlcA)1 (Xyl)1 (Ser)1. UDP-D-glucuronate + G00156 <=> UDP + G00157 (R05928, EC 2.4.1.135). Catalysed by galactosylgalactosylxylosylprotein 3-beta-glucuronosyltransferase 3: GlcAT-I (128719933).

Glycosaminoglycan biosynthesis, heparan sulfate backbone (module M00059, complete in this genome)
(1) (Gal)2 (GlcA)1 (Xyl)1 (Ser)1 => (Gal)2 (GlcA)1 (GlcNAc)1 (Xyl)1 (Ser)1. UDP-N-acetyl-D-glucosamine + G00157 <=> UDP + G00162 (R05930, EC 2.4.1.223). Catalysed by alpha-1,4-N-acetylglucosaminyltransferase EXTL3: botv (128708506).
(2) (Gal)2 (GlcA)1 (GlcNAc)1 (Xyl)1 (Ser)1 => (Gal)2 (GlcA)2 (GlcNAc)1 (Xyl)1 (Ser)1. UDP-D-glucuronate + G00162 <=> UDP + G00163 (R05935, EC 2.4.1.225). Catalysed by glucuronyl/N-acetylglucosaminyl transferase EXT1: ttv (128719291); glucuronyl/N-acetylglucosaminyl transferase EXT2: sotv (128709589).
(3) (Gal)2 (GlcA)2 (GlcNAc)1 (Xyl)1 (Ser)1 => (Gal)2 (GlcA)2 (GlcNAc)2 (Xyl)1 (Ser)1. UDP-N-acetyl-D-glucosamine + G00163 <=> UDP + G00164 (R05936, EC 2.4.1.224). Catalysed by alpha-1,4-N-acetylglucosaminyltransferase EXTL3: botv.

Further reactions
G00164 + UDP-D-glucuronate <=> G00165 + UDP (R10138, EC 2.4.1.225). Catalysed by glucuronyl/N-acetylglucosaminyl transferase EXT1: ttv; glucuronyl/N-acetylglucosaminyl transferase EXT2: sotv.
G00165 + UDP-N-acetyl-D-glucosamine <=> G13062 + UDP (R10139, EC 2.4.1.224). Catalysed by glucuronyl/N-acetylglucosaminyl transferase EXT1: ttv; glucuronyl/N-acetylglucosaminyl transferase EXT2: sotv.

Other genes on the map
Hsepi (128713458): heparosan-N-sulfate-glucuronate 5-epimerase [K01793; EC 5.1.3.17]
Hs2st (128711303): heparan sulfate 2-O-sulfotransferase HS2ST1 [K02513; EC 2.8.2.-]
Hs6st (128706881): heparan sulfate 6-O-sulfotransferase HS6ST1 [K02514; EC 2.8.2.-]
sfl (128711521): heparan sulfate N-deacetylase/N-sulfotransferase NDST2 [K02577; EC 3.5.1.-, 2.8.2.8]
Hs3st-B (128711419): [heparan sulfate]-glucosamine 3-sulfotransferase 3 [K07809; EC 2.8.2.30]
Hs3st-A (128713982): [heparan sulfate]-glucosamine 3-sulfotransferase 5 [K08104; EC 2.8.2.23]

Modules complete in this genome
Glycosaminoglycan biosynthesis, linkage tetrasaccharide (M00057)
Glycosaminoglycan biosynthesis, heparan sulfate backbone (M00059)
